Organism: Natronorubrum sediminis. Proteins placed by automatic annotation (unreviewed entries).

Sub-pathway: D-glyceraldehyde 3-phosphate and glycerone phosphate from D-glucose
Step 2 of 4: glucose-6-phosphate isomerase (EC 5.3.1.9). Genes: pgi (SAMN04487967_0909, A0A1H6FP25)
  alpha-D-glucose 6-phosphate = beta-D-fructose 6-phosphate [RHEA:11816]

Sub-pathway: D-glyceraldehyde 3-phosphate from glycerone phosphate
Step 1 of 1: triose-phosphate isomerase (EC 5.3.1.1). Genes: tpiA (SAMN04487967_1507, A0A1H6FWT0)
  D-glyceraldehyde 3-phosphate = dihydroxyacetone phosphate [RHEA:18585]

Sub-pathway: pyruvate from D-glyceraldehyde 3-phosphate
Step 1 of 5: glyceraldehyde-3-phosphate dehydrogenase (phosphorylating) (EC 1.2.1.12); glyceraldehyde-3-phosphate dehydrogenase (NAD(P)(+)) (phosphorylating) (EC 1.2.1.59). Genes: gap (SAMN04487967_2900, A0A1H6G309)
  D-glyceraldehyde 3-phosphate + phosphate + NAD(+) = (2R)-3-phospho-glyceroyl phosphate + NADH + H(+) [RHEA:10300]
  D-glyceraldehyde 3-phosphate + phosphate + NADP(+) = (2R)-3-phospho-glyceroyl phosphate + NADPH + H(+) [RHEA:10296]
Step 2 of 5: phosphoglycerate kinase (EC 2.7.2.3). Genes: pgk (SAMN04487967_0224, A0A1H6FJX2), pgk (SAMN04487967_2073, A0A1H6FYF1)
  (2R)-3-phosphoglycerate + ATP = (2R)-3-phospho-glyceroyl phosphate + ADP [RHEA:14801]
Step 3 of 5: phosphoglycerate mutase (2,3-diphosphoglycerate-dependent) (EC 5.4.2.11); phosphoglycerate mutase (2,3-diphosphoglycerate-independent) (EC 5.4.2.12). Genes: gpmI (SAMN04487967_2685, A0A1H6G238)
  (2R)-2-phosphoglycerate = (2R)-3-phosphoglycerate [RHEA:15901]
Step 4 of 5: phosphopyruvate hydratase (EC 4.2.1.11). Genes: eno (SAMN04487967_2037, A0A1H6G0C5)
  (2R)-2-phosphoglycerate = phosphoenolpyruvate + H2O [RHEA:10164]
Step 5 of 5: pyruvate kinase (EC 2.7.1.40). Genes: SAMN04487967_0859 (A0A1H6FRR1)
  pyruvate + ATP = phosphoenolpyruvate + ADP + H(+) [RHEA:18157]

Pathway: glycolysis (carbohydrate degradation) in Natronorubrum sediminis.
